Organism: Lampropedia cohaerens. Proteins placed by automatic annotation (unreviewed entries).

Sub-pathway: L-tryptophan from chorismate
Step 2 of 5: anthranilate phosphoribosyltransferase (EC 2.4.2.18). Genes: trpD (AAV94_01290, A0A0U1Q2U6)
  N-(5-phospho-beta-D-ribosyl)anthranilate + diphosphate = 5-phospho-alpha-D-ribose 1-diphosphate + anthranilate [RHEA:11768]
Step 3 of 5: phosphoribosylanthranilate isomerase (EC 5.3.1.24). Genes: trpF (AAV94_11415, A0A0U1PY24)
  N-(5-phospho-beta-D-ribosyl)anthranilate = 1-(2-carboxyphenylamino)-1-deoxy-D-ribulose 5-phosphate [RHEA:21540]
Step 4 of 5: indole-3-glycerol-phosphate synthase (EC 4.1.1.48). Genes: trpC (AAV94_10150, A0A0U1PYC1)
  1-(2-carboxyphenylamino)-1-deoxy-D-ribulose 5-phosphate + H(+) = (1S,2R)-1-C-(indol-3-yl)glycerol 3-phosphate + CO2 + H2O [RHEA:23476]
Step 5 of 5: tryptophan synthase (EC 4.2.1.20). Genes: trpA (AAV94_11405, A0A0U1PY85), trpB (AAV94_11410, A0A0U1PY86)
  (1S,2R)-1-C-(indol-3-yl)glycerol 3-phosphate + L-serine = D-glyceraldehyde 3-phosphate + L-tryptophan + H2O [RHEA:10532]

Pathway: L-tryptophan biosynthesis (amino-acid biosynthesis) in Lampropedia cohaerens.
